A KEGG organism pathway
Organism: Homoserinimonas hongtaonis (Prokaryotes > Bacteria > Actinomycetota > Homoserinimonas)
Genes are placed on KEGG's reference pathway by orthology. The organism may not use every step.

## Reaction sequence 1
Step 1: D-Glucose 1-phosphate => dTDP-glucose. dTTP + D-Glucose 1-phosphate <=> Diphosphate + dTDP-glucose (R02328, EC 2.7.7.24). Catalysed by glucose-1-phosphate thymidylyltransferase: rfbA (C2138_02880).
Step 2: dTDP-glucose => dTDP-4-oxo-6-deoxy-D-glucose. dTDP-glucose <=> dTDP-4-oxo-6-deoxy-D-glucose + H2O (R06513, EC 4.2.1.46). Catalysed by dTDP-glucose 4,6-dehydratase: rfbB (C2138_02855).
Step 3: dTDP-4-oxo-6-deoxy-D-glucose <=> dTDP-4-dehydro-beta-L-rhamnose (R06514, EC 5.1.3.13). Catalysed by dTDP-4-dehydrorhamnose 3,5-epimerase: C2138_02875.
Step 4: dTDP-4-dehydro-beta-L-rhamnose => dTDP-L-rhamnose. dTDP-L-rhamnose + NADP+ <=> dTDP-4-dehydro-beta-L-rhamnose + NADPH + H+ (R02777, EC 1.1.1.133). Catalysed by dTDP-4-dehydrorhamnose reductase: rfbD (C2138_02850).

## Further reactions
dTDP-6-deoxy-beta-L-talose <=> dTDP-L-rhamnose (R10279, EC 5.1.3.25). Catalysed by dTDP-L-rhamnose 4-epimerase: C2138_02930.

Name of this pathway: Polyketide sugar unit biosynthesis - Homoserinimonas hongtaonis
KEGG pathway salc00523
Class: Metabolism > Metabolism of terpenoids and polyketides

## Modules complete in this genome
dTDP-L-Rha biosynthesis, Glc-1P => dTDP-L-Rha (M00793)
